16bestgem Desmarestia herbacea MALE: L-alanine degradation II (to D-lactate)
Organism: Desmarestia herbacea
3 reactions and 10 genes.

- (R)-lactate + NAD+ <=> pyruvate + NADH + H+ in the cytosol. D-lactate dehydrogenase, encoded by (D_herbacea_M_contig260_7044_1) or (D_herbacea_M_contig55_12651_1) or (D_herbacea_M_contig538_12455_1) or (D_herbacea_M_contig82_15185_1) or (D_herbacea_M_contig47_11373_1).
- 2-oxoglutarate + L-alanine <=> L-glutamate + pyruvate in the cytosol. L-Alanine:2-oxoglutarate aminotransferase, encoded by (D_herbacea_M_contig74_14538_1) or (D_herbacea_M_contig69_13996_1) or (D_herbacea_M_contig74_14538_1 and D_herbacea_M_contig69_13996_1) or (D_herbacea_M_contig185_4391_1).
- H2O + L-glutamate + NAD+ <=> 2-oxoglutarate + ammonium + NADH + H+ in the cytosol. L-Glutamate:NAD+ oxidoreductase (deaminating), encoded by D_herbacea_M_contig390_9966_1 and D_herbacea_M_contig19_4460_1.

Genes: D_herbacea_M_contig74_14538_1, D_herbacea_M_contig69_13996_1, D_herbacea_M_contig185_4391_1, D_herbacea_M_contig260_7044_1, D_herbacea_M_contig55_12651_1, D_herbacea_M_contig538_12455_1, D_herbacea_M_contig82_15185_1, D_herbacea_M_contig47_11373_1, D_herbacea_M_contig390_9966_1, D_herbacea_M_contig19_4460_1